Organism: Aminobacter aminovorans KCTC 2477, genome GCF_001605015.1 (Alphaproteobacteria); 7 of 8 orthologous groups of one pathway present.

- UbiE, Ubiquinone/menaquinone biosynthesis C-methylase UbiE/MenG (COG2226): AA2016_RS00595 (WP_067965765.1, 258 aa), AA2016_RS01735 (WP_067955046.1, 212 aa), AA2016_RS06980 (WP_083948453.1, 273 aa), AA2016_RS07385 (WP_067957011.1, 266 aa), AA2016_RS08585 (WP_067966122.1, 256 aa), AA2016_RS08925 (WP_067957773.1, 290 aa), AA2016_RS12735 (WP_208993688.1, 169 aa), AA2016_RS13830 (WP_067960326.1, 335 aa), AA2016_RS13870 (WP_067960347.1, 221 aa), AA2016_RS19485 (WP_067962627.1, 245 aa), AA2016_RS24920 (WP_067964876.1, 143 aa), AA2016_RS26795 (WP_067967119.1, 245 aa), AA2016_RS27355 (WP_169808367.1, 228 aa), AA2016_RS29730 (WP_067968313.1, 396 aa)
- CypX, Cytochrome P450 (COG2124; EC 1.14.14.46): AA2016_RS00515 (WP_067954584.1, 456 aa), AA2016_RS03130 (WP_067955514.1, 418 aa)
  a C2-C8-saturated long-chain fatty acyl-[ACP] + 2 reduced [flavodoxin] + 3 O2 = 6-carboxyhexanoyl-[ACP] + a fatty aldehyde + 2 oxidized [flavodoxin] + 3 H2O + 3 H(+)
- BioF, 7-keto-8-aminopelargonate synthetase (COG0156; EC 2.3.1.47): AA2016_RS03050 (WP_067955485.1, 400 aa), AA2016_RS03290 (WP_067955567.1, 363 aa), AA2016_RS19890 (WP_067962818.1, 378 aa), AA2016_RS20825 (WP_067963297.1, 395 aa), AA2016_RS26405 (WP_067965385.1, 425 aa), AA2016_RS34730 (WP_067969030.1, 168 aa)
  6-carboxyhexanoyl-[ACP] + L-alanine + H(+) = (8S)-8-amino-7-oxononanoate + holo-[ACP] + CO2
- BioA, Adenosylmethionine-8-amino-7-oxononanoate aminotransferase (COG0161; EC 2.6.1.62): AA2016_RS02870 (WP_067955449.1, 456 aa), AA2016_RS13690 (WP_067960270.1, 442 aa), AA2016_RS15135 (WP_067961017.1, 459 aa), AA2016_RS19900 (WP_067962824.1, 420 aa), AA2016_RS30930 (WP_067969089.1, 456 aa)
  (8S)-8-amino-7-oxononanoate + S-adenosyl-L-methionine = S-adenosyl-4-methylsulfanyl-2-oxobutanoate + (7R,8S)-7,8-diammoniononanoate
- BioD, Dethiobiotin synthetase (COG0132; EC 6.3.3.3): AA2016_RS19895 (WP_067962821.1, 219 aa)
  (7R,8S)-7,8-diammoniononanoate + CO2 + ATP = (4R,5S)-dethiobiotin + ADP + phosphate + 3 H(+)
- BioB, Biotin synthase (COG0502; EC 2.8.1.6): AA2016_RS19885 (WP_067962815.1, 332 aa)
  (4R,5S)-dethiobiotin + (sulfur carrier)-SH + 2 reduced [2Fe-2S]-[ferredoxin] + 2 S-adenosyl-L-methionine = (sulfur carrier)-H + biotin + 2 5'-deoxyadenosine + 2 L-methionine + 2 oxidized [2Fe-2S]-[ferredoxin]
- BirA2, Biotin-protein ligase (COG0340; EC 6.3.4.15): AA2016_RS14635 (WP_067960763.1, 275 aa)
  biotin + L-lysyl-[protein] + ATP = N(6)-biotinyl-L-lysyl-[protein] + AMP + diphosphate + H(+)
Not found in this genome: BioW (COG1424)

Pathway or system: Biotin biosynthesis.
